Glycosylphosphatidylinositol-anchor biosynthesis in Araneus ventricosus

Class: Glycolipid biosynthesis. Proteins placed by automatic annotation (unreviewed entries).

Other members. Genes: Piga (AVEN_117148_1, A0A4Y2AXA7), PIGH (AVEN_164565_1, A0A4Y2B522), PIGK (AVEN_219488_1, A0A4Y2BQA0), PIGL (AVEN_261943_1, A0A4Y2ERR3), Pign (AVEN_83684_1, A0A4Y2EYT4), Pigs (AVEN_92093_1, A0A4Y2HHI1), PIGG (AVEN_266978_1, A0A4Y2HMX9), PIGP (AVEN_236834_1, A0A4Y2KVW6), AVEN_210718_1 (A0A4Y2MZV0), AVEN_210716_1 (A0A4Y2N2I3), Pigu (AVEN_59062_1, A0A4Y2NX48), PIGO_2 (AVEN_14876_1, A0A4Y2P0X1), PIGO_0 (AVEN_219689_1, A0A4Y2P7M7), PIGO_3 (AVEN_183881_1, A0A4Y2P9L9), Pigf (AVEN_128956_1, A0A4Y2RR10), Pigv (AVEN_192297_1, A0A4Y2S624), AVEN_221812_1 (A0A4Y2SKW2), AVEN_238665_1 (A0A4Y2SMU5), AVEN_187085_1 (A0A4Y2V2T8), AVEN_99855_1 (A0A4Y2V2U1)
